Dimethylallyl diphosphate biosynthesis in Paracoccus shanxieyensis

Class: Isoprenoid biosynthesis. Proteins placed by automatic annotation (unreviewed entries).

Sub-pathway: dimethylallyl diphosphate from (2E)-4-hydroxy-3-methylbutenyl diphosphate
Step 1 of 1: 4-hydroxy-3-methylbut-2-enyl diphosphate reductase (EC 1.17.7.4). Genes: ispH (GL284_12670, A0A6L6IYX7)
  isopentenyl diphosphate + 2 oxidized [2Fe-2S]-[ferredoxin] + H2O = (2E)-4-hydroxy-3-methylbut-2-enyl diphosphate + 2 reduced [2Fe-2S]-[ferredoxin] + 2 H(+) [RHEA:24488]
  dimethylallyl diphosphate + 2 oxidized [2Fe-2S]-[ferredoxin] + H2O = (2E)-4-hydroxy-3-methylbut-2-enyl diphosphate + 2 reduced [2Fe-2S]-[ferredoxin] + 2 H(+) [RHEA:24825]
